A KEGG organism pathway
Organism: Chlorobium phaeobacteroides BS1 (Prokaryotes > Bacteria > Chlorobiota > Chlorobium)
Derived from the reference map by orthology, which does not show that the pathway is active here.

Genes
  Cphamn1_1195: heat shock protein Hsp90 [K04079]
  Cphamn1_1706: heat shock protein Hsp20 [K13993]
  Cphamn1_2210: heat shock protein Hsp20 [K13993]

This pathway is Protein processing in endoplasmic reticulum - Chlorobium phaeobacteroides BS1.
KEGG pathway cpb04141
Class: Genetic Information Processing > Folding, sorting and degradation

The endoplasmic reticulum (ER) is a subcellular organelle where proteins are folded with the help of lumenal chaperones. Newly synthesized peptides enter the ER via the sec61 pore and are glycosylated. Correctly folded proteins are packaged into transport vesicles that shuttle them to the Golgi complex. Misfolded proteins are retained within the ER lumen in complex with molecular chaperones. Proteins that are terminally misfolded bind to BiP and are directed toward degradation through the proteasome in a process called ER-associated degradation (ERAD). Accumulation of misfolded proteins in the ER causes ER stress and activates a signaling pathway called the unfolded protein response (UPR). In certain severe situations, however, the protective mechanisms activated by the UPR are not sufficient to restore normal ER function and cells die by apoptosis.
